Organism: Caballeronia terrestris. Proteins placed by automatic annotation (unreviewed entries).

Sub-pathway: menaquinol from 1,4-dihydroxy-2-naphthoate
Step 2 of 2: demethylmenaquinone methyltransferase (EC 2.1.1.163); 2-methoxy-6-polyprenyl-1,4-benzoquinol methylase (EC 2.1.1.201). Genes: ubiE (AWB67_01801, A0A158HHT9)
  a 2-demethylmenaquinol + S-adenosyl-L-methionine = a menaquinol + S-adenosyl-L-homocysteine + H(+) [RHEA:42640]
  a 2-methoxy-6-(all-trans-polyprenyl)benzene-1,4-diol + S-adenosyl-L-methionine = a 5-methoxy-2-methyl-3-(all-trans-polyprenyl)benzene-1,4-diol + S-adenosyl-L-homocysteine + H(+) [RHEA:28286]

Pathway: menaquinone biosynthesis (quinol/quinone metabolism) in Caballeronia terrestris.
